MapMan bin: RNA biosynthesis > RNA polymerase II-dependent transcription > RNA polymerase-II assembly and nuclear import > nuclear import factor (GPN2/QQT1)
Species: Marchantia polymorpha
Database: MapMan bin assignment (PLAZA 5.0)
Identifier: 15.3.1.4
Parent bin: RNA biosynthesis > RNA polymerase II-dependent transcription > RNA polymerase-II assembly and nuclear import

Genes assigned to this bin (1):
- Mapoly0032s0094
